A KEGG organism pathway
Organism: Clostridium felsineum DSM 794 (Prokaryotes > Bacteria > Clostridia > Clostridium)
Projected from a reference pathway through KEGG orthologs, so not all of it need apply to this organism.

Reaction sequence 1
(1) D-Glucuronate <=> D-Fructuronate (R01482, EC 5.3.1.12). Catalysed by glucuronate isomerase: uxaC (CLFE_036780).
(2) D-Fructuronate <=> D-Mannonate. D-Mannonate + NAD+ <=> D-Fructuronate + NADH + H+ (R02454, EC 1.1.1.57). Catalysed by fructuronate reductase: mtlK (CLFE_036220).
(3) D-Mannonate <=> 2-Dehydro-3-deoxy-D-gluconate. D-Mannonate <=> 2-Dehydro-3-deoxy-D-gluconate + H2O (R05606, EC 4.2.1.8). Catalysed by mannonate dehydratase: uxuA (CLFE_036230).
(4) 2-Dehydro-3-deoxy-D-gluconate <=> 2-Dehydro-3-deoxy-6-phospho-D-gluconate. ATP + 2-Dehydro-3-deoxy-D-gluconate <=> ADP + 2-Dehydro-3-deoxy-6-phospho-D-gluconate (R01541, EC 2.7.1.45). Catalysed by 2-dehydro-3-deoxygluconokinase: kdgK_1 (CLFE_013930), kdgK_2 (CLFE_041550).
(5) 2-Dehydro-3-deoxy-6-phospho-D-gluconate <=> Pyruvate + D-Glyceraldehyde 3-phosphate. 2-Dehydro-3-deoxy-6-phospho-D-gluconate <=> D-Glyceraldehyde 3-phosphate + Pyruvate (R05605, EC 4.1.2.14). Catalysed by 2-dehydro-3-deoxyphosphogluconate aldolase / (4S)-4-hydroxy-2-oxoglutarate aldolase: kdgA (CLFE_005610).

Reaction sequence 2
(1) D-Galacturonate <=> D-Tagaturonate (R01983, EC 5.3.1.12). Catalysed by glucuronate isomerase: uxaC.
(2) D-Tagaturonate => D-Altronate. D-Altronate + NAD+ <=> D-Tagaturonate + NADH + H+ (R02555, EC 1.1.1.58). Catalysed by tagaturonate reductase: uxaB_1 (CLFE_009140), uxaB_2 (CLFE_036750).
(3) D-Altronate => 2-Dehydro-3-deoxy-D-gluconate. D-Altronate <=> 2-Dehydro-3-deoxy-D-gluconate + H2O (R01540, EC 4.2.1.7). Catalysed by altronate hydrolase: uxaA (CLFE_036740).
(4) 2-Dehydro-3-deoxy-D-gluconate <=> 2-Dehydro-3-deoxy-6-phospho-D-gluconate. Reaction R01541 (kdgK_1, kdgK_2), as in step 4 of reaction sequence 1.
(5) 2-Dehydro-3-deoxy-6-phospho-D-gluconate <=> Pyruvate + D-Glyceraldehyde 3-phosphate. Reaction R05605 (kdgA), as in step 5 of reaction sequence 1.

Further reactions
D-Xylulose <=> D-Xylulose 5-phosphate. ATP + D-Xylulose <=> ADP + D-Xylulose 5-phosphate (R01639, EC 2.7.1.17). Catalysed by xylulokinase: xylB_2 (CLFE_040620).
Pectin => Pectate. Pectin + n H2O <=> n Methanol + Pectate (R02362, EC 3.1.1.11). Catalysed by pectinesterase: pemA_2 (CLFE_031400), pemA_3 (CLFE_031410), pemA_4 (CLFE_031440), CLFE_040590.
D-Glucose 1-phosphate => UDP-glucose. UTP + D-Glucose 1-phosphate <=> Diphosphate + UDP-glucose (R00289, EC 2.7.7.9). Catalysed by UTP--glucose-1-phosphate uridylyltransferase: gtaB_1 (CLFE_019750), gtaB_2 (CLFE_028860).
L-Xylulose <=> L-Xylulose 1-phosphate. ATP + L-Xylulose <=> ADP + L-Xylulose 1-phosphate (R01902, EC 2.7.1.5). Catalysed by rhamnulokinase: rhaB (CLFE_019170).
L-Xylulose 1-phosphate <=> Glycerone phosphate + Glycolaldehyde (R01785, EC 4.1.2.19). Catalysed by rhamnulose-1-phosphate aldolase: rhaD (CLFE_019190).
Pectate => 4-(4-Deoxy-alpha-D-gluc-4-enuronosyl)-D-galacturonate. Pectate <=> 4-(4-Deoxy-alpha-D-gluc-4-enuronosyl)-D-galacturonate + Pectate (R02361, EC 4.2.2.9). Catalysed by pectate disaccharide-lyase: CLFE_004550.
4-Deoxy-L-threo-hex-4-enopyranuronate <=> 5-Dehydro-4-deoxy-D-glucuronate (R13196, EC 4.2.99.25). Catalysed by unsaturated pyranuronate lyase: CLFE_004900.
2-Dehydro-3-deoxy-D-gluconate <=> (4S)-4,6-Dihydroxy-2,5-dioxohexanoate. 2-Dehydro-3-deoxy-D-gluconate + NAD+ <=> (4S)-4,6-Dihydroxy-2,5-dioxohexanoate + NADH + H+ (R01542, EC 1.1.1.127). Catalysed by 2-dehydro-3-deoxy-D-gluconate 5-dehydrogenase: kduD_2 (CLFE_042000).
D-Ribulose 5-phosphate <=> D-Xylulose 5-phosphate (R01529, EC 5.1.3.1). Catalysed by ribulose-phosphate 3-epimerase: rpe_1 (CLFE_022000), rpe_2 (CLFE_041410).
L-Arabinose <=> L-Ribulose (R01761, EC 5.3.1.4). Catalysed by L-arabinose isomerase: araA_1 (CLFE_019030), araA_2 (CLFE_019070).
L-Ribulose 5-phosphate <=> L-Xylulose 5-phosphate (R03244, EC 5.1.3.22). Catalysed by L-ribulose-5-phosphate 3-epimerase: ulaE (CLFE_041500).
L-Ribulose 5-phosphate <=> D-Xylulose 5-phosphate (R05850, EC 5.1.3.4). Catalysed by L-ribulose-5-phosphate 4-epimerase: araD (CLFE_019020), ulaF (CLFE_041490).

Compounds on the reference map, across all species
Pyruvate; 2-Oxoglutarate; UDP-glucose; D-Glucose 1-phosphate; Glycerone phosphate; Glycerol; UDP-glucuronate; D-Xylose; D-Glucuronate; D-Ribulose 5-phosphate; 2-Dehydro-3-deoxy-D-gluconate; D-Arabinose; D-Xylulose 5-phosphate; L-Arabinose; Glycolaldehyde; D-Ribulose; D-Xylulose; L-Xylulose; D-Galacturonate; Xylitol; 2,5-Dioxopentanoate; Pectate; Ribitol; D-Lyxose; D-Xylonate; L-Ribulose; D-Mannonate; L-Arabitol; D-Tagaturonate; 3-Dehydro-L-gulonate; Pectin; CDP-ribitol; L-Gulonate; D-Altronate; D-Fructuronate; D-Ribitol 5-phosphate; L-Ribulose 5-phosphate; L-Lyxose; D-Arabitol; D-Xylonolactone; Digalacturonate; L-Glyceraldehyde; D-Xylono-1,4-lactone; beta-D-Glucuronoside; L-Xylulose 5-phosphate; 2-Dehydro-3-deoxy-D-xylonate; 5-Dehydro-4-deoxy-D-glucuronate; (4S)-4,6-Dihydroxy-2,5-dioxohexanoate; (4R,5S)-4,5,6-Trihydroxy-2,3-dioxohexanoate; D-Glucuronate 1-phosphate; L-Xylonate; L-Lyxonate; 4-(4-Deoxy-alpha-D-gluc-4-enuronosyl)-D-galacturonate; L-Xylulose 1-phosphate; 3-Dehydro-L-gulonate 6-phosphate; L-Galactonate; 2-Dehydro-3-deoxy-L-galactonate; D-Ribulose 1-phosphate; 4-Deoxy-L-threo-hex-4-enopyranuronate

This pathway is Pentose and glucuronate interconversions - Clostridium felsineum DSM 794.
KEGG pathway cfb00040
Class: Metabolism > Carbohydrate metabolism

Modules complete in this genome
Glucuronate degradation, glucuronate => pyruvate + glyceraldehyde-3P (M00061)
Galacturonate degradation, bacteria, galacturonate => pyruvate + glyceraldehyde-3P (M00631)

Related pathways
Glycolysis / Gluconeogenesis; Citrate cycle (TCA cycle); Pentose phosphate pathway; Galactose metabolism; Ascorbate and aldarate metabolism; Amino sugar and nucleotide sugar metabolism; Glycerolipid metabolism; Inositol phosphate metabolism; Riboflavin metabolism
